Carnitine biosynthesis in Candidatus Pseudothioglobus singularis PS1

Class: Amine and polyamine biosynthesis. Proteins placed by automatic annotation (unreviewed entries).

Other members. Genes: W908_07695 (A0A0M4LHR2)
